FAD biosynthesis in Phocaeicola coprophilus DSM 18228 = JCM 13818

Class: Cofactor biosynthesis. Proteins placed by automatic annotation (unreviewed entries).

Sub-pathway: FAD from FMN
Step 1 of 1: FAD synthase (EC 2.7.7.2); riboflavin kinase (EC 2.7.1.26). Genes: ribF (BACCOPRO_00276, S0F5I9)
  FMN + ATP + H(+) = FAD + diphosphate [RHEA:17237]
  riboflavin + ATP = FMN + ADP + H(+) [RHEA:14357]
